# RNA processing > RNA modification > histidine-tRNA maturation

Organism: Aquilegia oxysepala
Source: MapMan bin assignment (PLAZA 5.0)

RNA processing > RNA modification > histidine-tRNA maturation > histidine-tRNA guanylyltransferase (ICA) (2):
Aqoxy2G01146, Aqoxy3G01228

Identifier: 16.5.10
Parent bin: RNA processing > RNA modification
Child terms with annotated genes: RNA processing > RNA modification > histidine-tRNA maturation > histidine-tRNA guanylyltransferase (ICA) (2)
